Galactose metabolism in Microbacterium halimionae

Class: Carbohydrate metabolism. Proteins placed by automatic annotation (unreviewed entries).

Member: UDP-glucose--hexose-1-phosphate uridylyltransferase (EC 2.7.7.12). Genes: FHX48_000246 (A0A7W3JM21)
  alpha-D-galactose 1-phosphate + UDP-alpha-D-glucose = alpha-D-glucose 1-phosphate + UDP-alpha-D-galactose [RHEA:13989]
Member: UDP-glucose 4-epimerase (EC 5.1.3.2). Genes: FHX48_000254 (A0A7W3PKT9)
  UDP-alpha-D-glucose = UDP-alpha-D-galactose [RHEA:22168]
